Organism: Zea mays
Source: MapMan bin assignment (PLAZA 5.0)

Genes assigned to this bin (1):
- LOC103645841 (probable isoaspartyl peptidase/L-asparaginase 2)

MapMan bin: Amino acid metabolism > biosynthesis > aspartate family > asparagine > L-asparaginase
Identifier: 4.1.2.1.2
Parent bin: Amino acid metabolism > biosynthesis > aspartate family > asparagine
